Organism: Schrenkiella parvula
Source: MapMan bin assignment (PLAZA 5.0)

Genes assigned to this bin (4):
Sp3g03530, SpUn0485_0020, Sp1g35350, Sp7g01800

MapMan bin: RNA processing > RNA 3'-end processing > mRNA polyadenylation > Cleavage Factor II (CF-IIm) complex > component Clp1
Identifier: 16.3.1.5.1
Parent bin: RNA processing > RNA 3'-end processing > mRNA polyadenylation > Cleavage Factor II (CF-IIm) complex
